Lactobacillus kimbladii strain Hma2 (Tjmoutinho/Lactobacillus): Retinol metabolism
Organism: Lactobacillus kimbladii
3 reactions and 1 gene.
The model file names no subsystems; reactions are grouped by the subsystem or pathway that their identifiers have in BiGG, VMH, KEGG or MetaCyc, so a group may be only a fragment of its pathway.

- Palmitoyl-CoA + Retinol ⇌ CoA + Retinol palmitate in the cytosol. Palmitoyl-CoA:retinol O-acyltransferase (EC 2.3.1.76), encoded by 1218506_._3_._peg_._777.
- Retinol + Acyl-CoA ⇌ CoA + H+ + Retinyl ester in the cytosol. Acyl-CoA:retinol O-acyltransferase (EC 2.3.1.76), encoded by 1218506_._3_._peg_._777.
- Palmitoyl-CoA + 11-cis-Retinol ⇌ CoA + 11-cis-Retinyl palmitate in the cytosol. Palmitoyl-CoA:retinol O-acyltransferase (EC 2.3.1.76), encoded by 1218506_._3_._peg_._777.